Path2Models BMID000000141885: Ascorbate and aldarate metabolism
Organism: Marinomonas sp. (strain MWYL1)
7 reactions and 12 genes.
The model assigns no subsystems; reactions are grouped by the KEGG pathway of their KEGG reaction, so a group may be only a fragment of its pathway. Arrows are two-way because the pipeline did not curate directions.

1. 2,5-dioxopentanoate:NADP+ 5-oxidoreductase, EC 1.2.1.-, 1.2.1.26, 1.2.1.3
   H2O + NADP(+) + 2,5-dioxopentanoate ⇌ 2 H(+) + 2-oxoglutarate + NADPH  (intracellular)
   Genes: Mmwyl1_0720 or Mmwyl1_3281 or Mmwyl1_4166

2. R03277, EC 4.1.2.20
   pyruvate + 2-hydroxy-3-oxopropanoate ⇌ 2-dehydro-3-deoxy-D-glucarate(2-)  (intracellular)
   Genes: Mmwyl1_0519 or MetaCyc_GHKD_497_MONOMER or MetaCyc_GHKD_519_MONOMER or MetaCyc_GHKD_3241_MONOMER

3. 5-Dehydro-4-deoxy-D-glucarate tartronate-semialdehyde-lyase, EC 4.1.2.20
   pyruvate + 2-hydroxy-3-oxopropanoate ⇌ 5-dehydro-4-deoxy-D-glucarate(2-)  (intracellular)
   Genes: Mmwyl1_0519 or MetaCyc_GHKD_497_MONOMER or MetaCyc_GHKD_519_MONOMER or MetaCyc_GHKD_3241_MONOMER

4. D-Glucarate hydro-lyase, EC 4.2.1.40
   H2O + 5-dehydro-4-deoxy-D-glucarate(2-) ⇌ D-glucarate  (intracellular)

5. D-Glucuronolactone:NAD+ oxidoreductase, EC 1.2.1.3
   3 H(+) + NADH(2-) + D-glucarate ⇌ D-glucurono-6,3-lactone + 2 H2O + NAD(+)  (intracellular)
   Genes: Mmwyl1_0720 or Mmwyl1_3281 or Mmwyl1_4166

6. UDP-glucose:NAD+ 6-oxidoreductase, EC 1.1.1.22
   H2O + UDP-D-glucose(2-) + 2 NAD(+) ⇌ 3 H(+) + 2 NADH(2-) + UDP-alpha-D-glucuronate(3-)  (intracellular)
   Genes: Mmwyl1_0800 or Mmwyl1_3483 or MetaCyc_GHKD_823_MONOMER or MetaCyc_GHKD_3552_MONOMER

7. galactarate hydro-lyase (5-dehydro-4-deoxy-D-glucarate-forming), EC 4.2.1.42
   H2O + 5-dehydro-4-deoxy-D-glucarate(2-) ⇌ D-galactarate  (intracellular)
   Genes: MetaCyc_GHKD_495_MONOMER